Protein neddylation in Acanthocheilonema viteae

Class: Protein modification. Proteins placed by automatic annotation (unreviewed entries).

Other members. Genes: NAV_LOCUS422 (A0A498RXT7), NAV_LOCUS6279 (A0A498SI98)
